MapMan bin: Photosynthesis > photophosphorylation > ATP synthase complex > peripheral CF1 subcomplex > subunit delta
Species: Ananas comosus
Database: MapMan bin assignment (PLAZA 5.0)
Identifier: 1.1.9.2.4
Parent bin: Photosynthesis > photophosphorylation > ATP synthase complex > peripheral CF1 subcomplex

Genes assigned to this bin (1):
- LOC109711353 (ATP synthase subunit delta, chloroplastic)
